Pathway: Monobactam biosynthesis - Deinococcus puniceus
KEGG pathway dpu00261
Organism: Deinococcus puniceus (Prokaryotes > Bacteria > Deinococcota > Deinococcus)
Projected from a reference pathway through KEGG orthologs, so not all of it need apply to this organism.
Class: Metabolism > Biosynthesis of other secondary metabolites

Reactions:
L-Aspartate => 4-Phospho-L-aspartate. ATP + L-Aspartate <=> ADP + 4-Phospho-L-aspartate (R00480, EC 2.7.2.4). Catalysed by aspartate kinase: SU48_07290.
Sulfate => Adenylyl sulfate. ATP + Sulfate <=> Diphosphate + Adenylyl sulfate (R00529, EC 2.7.7.4). Catalysed by sulfate adenylyltransferase: sat (SU48_09350).
(S)-4-Hydroxymandelate => 4-Hydroxyphenylglyoxylate. (S)-4-Hydroxymandelate + Oxygen <=> 4-Hydroxyphenylglyoxylate + Hydrogen peroxide (R06633, EC 1.1.3.46). Catalysed by 4-hydroxymandelate oxidase: SU48_02005.

Other genes on the map:
SU48_10775: aspartate-semialdehyde dehydrogenase [K00133; EC 1.2.1.11]
